# Protein export - Profundibacter amoris
KEGG pathway pamo03060
Organism: Profundibacter amoris (Prokaryotes > Bacteria > Alphaproteobacteria > Profundibacter)
Projected from a reference pathway through KEGG orthologs, so not all of it need apply to this organism.
Only part of this genome's gene assignments is listed here.
Class: Genetic Information Processing > Folding, sorting and degradation

The protein export is the active transport of proteins from the cytoplasm to the exterior of the cell, or to the periplasmic compartment in Gram-negative bacteria. The sec dependent pathway is the general protein export system that transports newly synthesized proteins into or across the cell membrane. The translocation channel is formed from a conserved trimeric membrane protein complex, called the Sec61/SecY complex. The twin-arginine translocation (Tat) pathway is another protein transport system that transports folded proteins in bacteria, archaea, and chloroplasts. Many Tat systems comprise three functionally different membrane proteins, TatA, TatB, and TatC, but TatA and TatE seem to have overlapping functions, with TatA having by far the more important role.

Genes:
* ffs (BAR1_14220): signal recognition particle 4.5S RNA [K01983]
* secA (BAR1_17100): preprotein translocase subunit SecA [K03070; EC 7.4.2.8]
* secB (BAR1_17405): preprotein translocase subunit SecB [K03071]
* secD (BAR1_06085): preprotein translocase subunit SecD [K03072]
* secE (BAR1_00485): preprotein translocase subunit SecE [K03073]
* secF (BAR1_06090): preprotein translocase subunit SecF [K03074]
* secG (BAR1_03835): preprotein translocase subunit SecG [K03075]
* secY (BAR1_00670): preprotein translocase subunit SecY [K03076]
* lepB (BAR1_10910): signal peptidase I [K03100; EC 3.4.21.89]
* lepB (BAR1_16285): signal peptidase I [K03100; EC 3.4.21.89]
* BAR1_02280: signal peptidase II [K03101; EC 3.4.23.36]
* BAR1_16115: signal recognition particle subunit SRP54 [K03106; EC 3.6.5.4]
* ftsY (BAR1_13690): fused signal recognition particle receptor [K03110]
* BAR1_05800: sec-independent protein translocase protein TatA [K03116]
* tatB (BAR1_05805): sec-independent protein translocase protein TatB [K03117]
* tatC (BAR1_05810): sec-independent protein translocase protein TatC [K03118]
* yajC (BAR1_06080): preprotein translocase subunit YajC [K03210]
* yidC (BAR1_00830): YidC/Oxa1 family membrane protein insertase [K03217]
